A KEGG organism pathway
Organism: Agaricus bisporus var. burnettii JB137-S8 (Eukaryotes > Fungi > Basidiomycetes > Agaricomycetes)
Projected from a reference pathway through KEGG orthologs, so not all of it need apply to this organism.

Reactions:
- Urea => CO2. Urea + H2O <=> CO2 + 2 Ammonia (R00131, EC 3.5.1.5). Catalysed by urease: AGABI1DRAFT_76421 (AGABI1DRAFT76421).
- Urea => Urea-1-carboxylate. ATP + Urea + HCO3- <=> ADP + Orthophosphate + Urea-1-carboxylate (R00774, EC 6.3.4.6). Catalysed by urea/guanidine carboxylase: AGABI1DRAFT_77573 (AGABI1DRAFT77573).
- Urea => HCO3-. Urea + 2 H2O <=> HCO3- + 2 Ammonia (R13420, EC 3.5.1.5). Catalysed by urease: AGABI1DRAFT_76421.
- ATP + Guanidine + HCO3- <=> ADP + Orthophosphate + Carboxyguanidine (R13626, EC 6.3.4.26). Catalysed by urea/guanidine carboxylase: AGABI1DRAFT_77573.

This pathway is Atrazine degradation - Agaricus bisporus var. burnettii JB137-S8.
KEGG pathway abp00791
Class: Metabolism > Xenobiotics biodegradation and metabolism
